A KEGG organism pathway
Organism: Epilithonimonas vandammei (Prokaryotes > Bacteria > Bacteroidota > Epilithonimonas)
Projected from a reference pathway through KEGG orthologs, so not all of it need apply to this organism.
Only part of this genome's gene assignments is listed here.

[Reaction sequence 1 (genes listed for only part of it)]
(1) L-Threonine => 2-Oxobutanoate. L-Threonine <=> 2-Oxobutanoate + Ammonia (R00996, EC 4.3.1.19). Catalysed by threonine dehydratase: ilvA (EIB75_04190).
(2) 2-Oxobutanoate => (S)-2-Aceto-2-hydroxybutanoate. Pyruvate + 2-Oxobutanoate <=> (S)-2-Aceto-2-hydroxybutanoate + CO2 (R08648, EC 2.2.1.6). Catalysed by acetolactate synthase I/II/III large subunit: ilvB (EIB75_04170); acetolactate synthase I/III small subunit: ilvN (EIB75_04175).
(3) (S)-2-Aceto-2-hydroxybutanoate <=> (R)-3-Hydroxy-3-methyl-2-oxopentanoate. Reaction R05069.
(4) (R)-3-Hydroxy-3-methyl-2-oxopentanoate <=> (R)-2,3-Dihydroxy-3-methylpentanoate. Reaction R05068.
(5) (R)-2,3-Dihydroxy-3-methylpentanoate => (S)-3-Methyl-2-oxopentanoic acid. (R)-2,3-Dihydroxy-3-methylpentanoate <=> (S)-3-Methyl-2-oxopentanoic acid + H2O (R05070, EC 4.2.1.9). Catalysed by dihydroxy-acid dehydratase: ilvD (EIB75_04165).
(6) (S)-3-Methyl-2-oxopentanoic acid => L-Isoleucine. Reaction R02199.

[Reaction sequence 2 (genes listed for only part of it)]
(1) 3-Methyl-2-oxobutanoic acid + Acetyl-CoA => alpha-Isopropylmalate. Reaction R01213.
(2) alpha-Isopropylmalate <=> (2R,3S)-3-Isopropylmalate. alpha-Isopropylmalate <=> 2-Isopropylmaleate + H2O (R03968, EC 4.2.1.33). Catalysed by 3-isopropylmalate/(R)-2-methylmalate dehydratase large subunit: leuC (EIB75_04510); 3-isopropylmalate/(R)-2-methylmalate dehydratase small subunit: leuD (EIB75_04515). Then: (2R,3S)-3-Isopropylmalate <=> 2-Isopropylmaleate + H2O (R04001, EC 4.2.1.33). Catalysed by 3-isopropylmalate/(R)-2-methylmalate dehydratase large subunit: leuC; 3-isopropylmalate/(R)-2-methylmalate dehydratase small subunit: leuD.
(3) (2R,3S)-3-Isopropylmalate => 4-Methyl-2-oxopentanoate. (2R,3S)-3-Isopropylmalate + NAD+ <=> (2S)-2-Isopropyl-3-oxosuccinate + NADH + H+ (R04426, EC 1.1.1.85). Catalysed by 3-isopropylmalate dehydrogenase: leuB (EIB75_04520). Then: 4-Methyl-2-oxopentanoate + CO2 <=> (2S)-2-Isopropyl-3-oxosuccinate (R01652). Non-enzymatic.

[Reaction sequence 3 (genes listed for only part of it)]
(1) Pyruvate => (R)-2-Methylmalate. Reaction R07399.
(2) (R)-2-Methylmalate => 2-Methylmaleate. (R)-2-Methylmalate <=> 2-Methylmaleate + H2O (R03896, EC 4.2.1.35). Catalysed by 3-isopropylmalate/(R)-2-methylmalate dehydratase large subunit: leuC; 3-isopropylmalate/(R)-2-methylmalate dehydratase small subunit: leuD.
(3) 2-Methylmaleate => D-erythro-3-Methylmalate. 2-Methylmaleate + H2O <=> D-erythro-3-Methylmalate (R03898, EC 4.2.1.35). Catalysed by 3-isopropylmalate/(R)-2-methylmalate dehydratase large subunit: leuC; 3-isopropylmalate/(R)-2-methylmalate dehydratase small subunit: leuD.
(4) D-erythro-3-Methylmalate => 2-Oxobutanoate. 2-Oxobutanoate + CO2 + NADH + H+ <=> D-erythro-3-Methylmalate + NAD+ (R00994, EC 1.1.1.85). Catalysed by 3-isopropylmalate dehydrogenase: leuB.

[Further reactions]
  Pyruvate => (S)-2-Acetolactate. (S)-2-Acetolactate + CO2 <=> 2 Pyruvate (R00226, EC 2.2.1.6). Catalysed by acetolactate synthase I/II/III large subunit: ilvB; acetolactate synthase I/III small subunit: ilvN.
  (R)-2,3-Dihydroxy-3-methylbutanoate => 3-Methyl-2-oxobutanoic acid. (R)-2,3-Dihydroxy-3-methylbutanoate <=> 3-Methyl-2-oxobutanoic acid + H2O (R04441, EC 4.2.1.9). Catalysed by dihydroxy-acid dehydratase: ilvD.

Name of this pathway: Valine, leucine and isoleucine biosynthesis - Epilithonimonas vandammei
KEGG pathway eva00290
Class: Metabolism > Amino acid metabolism

[Modules complete in this genome]
  Valine/isoleucine biosynthesis, pyruvate => valine / 2-oxobutanoate => isoleucine (M00019)
  Isoleucine biosynthesis, threonine => 2-oxobutanoate => isoleucine (M00570)
  Leucine biosynthesis, 2-oxoisovalerate => 2-oxoisocaproate (M00432)
